glutathione-peroxide redox reactions

Organism: Fragaria vesca subsp. Vesca
Source: Fvesca_vescaCyc enzyme list, placed on PMN pathways by enzyme name (computationally predicted pathway/genome database)

Steps:
1. 2 glutathione + hydrogen peroxide => glutathione disulfide + 2 H2O (EC 1.11.1.9; GLUTATHIONE-PEROXIDASE-RXN)
   enzyme: glutathione peroxidase, encoded by FvH4_6g38760, FvH4_2g23900, FvH4_2g41210, FvH4_5g02130, FvH4_5g02140, FvH4_5g02170, FvH4_5g02171, FvH4_6g25700
   follows step 3
2. 2 glutathione + a hydroperoxy-fatty-acyl-[lipid] => glutathione disulfide + a hydroxy-fatty-acyl-[lipid] + H2O (EC 1.11.1.12; 1.11.1.12-RXN)
   enzyme: glutathione peroxidase, encoded by FvH4_6g38760, FvH4_2g23900, FvH4_2g41210, FvH4_5g02130, FvH4_5g02140, FvH4_5g02170, FvH4_5g02171, FvH4_6g25700
   follows step 3
3. glutathione disulfide + NADPH + H+ => 2 glutathione + NADP+ (EC 1.8.1.7; GLUTATHIONE-REDUCT-NADPH-RXN)
   enzyme: glutathione reductase, encoded by FvH4_2g22490, FvH4_2g24950, FvH4_4g00450, FvH4_4g17490
   follows step 1

Genes (12): FvH4_6g38760, FvH4_2g23900, FvH4_2g41210, FvH4_5g02130, FvH4_5g02140, FvH4_5g02170, FvH4_5g02171, FvH4_6g25700, FvH4_2g22490, FvH4_2g24950, FvH4_4g00450, FvH4_4g17490

Identifier: PWY-4081
Pathway class: Reductant Biosynthesis
Evidence in the reference record: computational

Summary (from the reference record of this pathway):
General background: Within their life cycle plants are constantly confronted with the production of reactive oxygen species (ROS) generated in several metabolic processes such as photosynthesis and respiration. Plants have developed a sophisticated defense system including non-enzymatic and highly efficient enzymatic mechanisms to be protected from oxidative damage [PMID 11867229]. Thiols such as the main thiol and reductant in plants glutathione are involved in the detoxification of ROS and related stress factors maintaining the redox balance of the cell (see γ-glutamyl cycle). About the pathway: This pathway shows the reduction of various molecules such as peroxides, or protein-disulfides that are formed from two molecules of glutathione (GSH) and are condensed into the oxidized form of glutathione disulfide (GSSG). The Arabidopsis genome contains a small group of 8 genes encoding for glutathione peroxidases (GLX1-8) which have been shown to be expressed in various cell compartments [PMID 14617062] [PMID 17096689]. Amongst those GLX6 has been demonstrated to catalyze the reduction of hydroperoxides of phospholipids, hence acting as a phospholipid hydroperoxide glutathione peroxidase (PHGPX) (EC 1.11.1.12) in both mitochondria and cytosol [PMID 9511228] [PMID 14617062]. The exact molecular function of most of the remaining glutathione peroxidases remain to be experimentally verified, but it has been suggested that those isoenzymes may function to detoxify hydrogen peroxide using thioredoxin instead of glutathione [PMID 17096689]. The back reaction from GSSG to GSH is catalyzed by glutathione reductase. The gene encoding this enzyme has been identified and characterized in Arabidopsis thaliana. Genomic southern analysis indicates that GR exists as a single copy gene in Arabidopsis thaliana.
